RNA degradation - Thalassiosira pseudonana
KEGG pathway tps03018
Organism: Thalassiosira pseudonana (Eukaryotes > Protists > Stramenopiles > Diatoms)
Genes are placed on KEGG's reference pathway by orthology. The organism may not use every step.
Class: Genetic Information Processing > Folding, sorting and degradation

[Interactions and regulation (reference wiring, genes placed by orthology)]
THAPSDRAFT_268896 [PAN2] binds THAPSDRAFT_29496 [PAN3].
pabA activates THAPSDRAFT_29496 [PAN3] by binding.
pabA activates THAPSDRAFT_20763 [CNOT7_8].

[Genes]
THAPSDRAFT_263371: histidine triad-like protein [K12584; EC 3.6.1.59]
THAPS_10905: predicted protein [K07573]
THAPSDRAFT_21706: predicted protein [K03679]
THAPSDRAFT_4340: predicted protein [K03681]
THAPSDRAFT_24323: predicted protein [K12586]
THAPSDRAFT_25487: predicted protein [K12587]
THAPSDRAFT_23018: predicted protein [K12589]
THAPSDRAFT_17841: predicted protein [K11600]
THAPSDRAFT_21742: predicted protein [K03678]
THAPSDRAFT_32744: predicted protein [K12585; EC 3.1.13.-]
THAPSDRAFT_17935: predicted protein [K12591; EC 3.1.13.-]
THAPS_23362: predicted protein [K03514; EC 2.7.7.19]
THAPSDRAFT_34661: helicase [K12598; EC 5.6.2.6]
THAPSDRAFT_31145: hypothetical protein [K12599; EC 5.6.2.6]
THAPSDRAFT_25485: predicted protein [K12600]
THAPS_10811: predicted protein [K12603; EC 3.1.13.4]
THAPSDRAFT_37472: predicted protein [K12604]
THAPS_20268: predicted protein [K12605]
THAPSDRAFT_37963: predicted protein [K12580]
THAPSDRAFT_17845: predicted protein [K10643; EC 2.3.2.27]
THAPSDRAFT_20763: predicted protein [K12581]
CDP1 (THAPSDRAFT_262698): cell differentiation protein [K12606]
THAPSDRAFT_23811: predicted protein [K12608]
THAPSDRAFT_23762: predicted protein [K01148; EC 3.1.13.4]
pabA (THAPSDRAFT_13224): polyadenlyte binding protein [K13126]
THAPSDRAFT_268896: predicted protein [K12571; EC 3.1.13.4]
THAPSDRAFT_29496: predicted protein [K12572]
THAPSDRAFT_4253: predicted protein [K12611; EC 3.-.-.-]
THAPSDRAFT_22284: predicted protein [K12613; EC 3.6.1.62]
THAPSDRAFT_21498: atp-dependent RNA DEAD/DEAH box helicase [K12614; EC 5.6.2.7]
THAPSDRAFT_24835: predicted protein [K12616]
THAPSDRAFT_31404: predicted protein [K12618; EC 3.1.13.-]
THAPSDRAFT_20800: predicted protein [K12619; EC 3.1.13.-]
THAPS_19826: predicted protein [K12620]
THAPSDRAFT_32314: predicted protein [K12621]
THAPSDRAFT_37962: predicted protein [K12622]
THAPSDRAFT_bd1124: predicted protein [K12623]
THAPSDRAFT_bd1125: predicted protein [K12623]
THAPSDRAFT_31564: predicted protein [K12624]
THAPSDRAFT_262381: hypothetical protein [K12625]
THAPSDRAFT_10683: predicted protein [K12626]
THAPS_7311: human U6 snRNA-associated protein LSm8-like protein [K12627]
THAPS_7313: human U6 snRNA-associated Sm-like protein LSm8-like protein [K12627]
THAPSDRAFT_261112: uncharacterized protein [K08311; EC 3.6.1.-]
ENO1 (THAPSDRAFT_40391): alpha enolase [K01689; EC 4.2.1.11]
ENO2 (THAPSDRAFT_40771): enolase [K01689; EC 4.2.1.11]
THAPSDRAFT_268644: polyribonucleotide nucleotidyltransferase [K00962; EC 2.7.7.8]
THAPSDRAFT_bd1221: predicted protein [K03654; EC 5.6.2.4]
PFK1 (THAPSDRAFT_31232): 6-phosphofructokinase [K00850; EC 2.7.1.11]
dnaK (THAPS_269240): chaperone, heat shock protein 70 [K04043]
THAPSDRAFT_6610: predicted protein [K04077; EC 5.6.1.7]
HSP60 (THAPS_38191): mitochondrial chaperonin [K04077; EC 5.6.1.7]
